Gut microbiome atlas model msp_0704: Nicotinate and nicotinamide metabolism
Organism: unclassified Clostridiales 5 (metagenomic species pangenome msp_0704)
12 reactions.
The model file names no subsystems; reactions are grouped by the subsystem or pathway that their identifiers have in BiGG, VMH, KEGG or MetaCyc, so a group may be only a fragment of its pathway.

1. ATP:NAD+ 2'-phosphotransferase (rxn00077), EC 2.7.1.23
   ATP + NAD => NADP + ADP  (cytosol)

2. ATP:nicotinamide-nucleotide adenylyltransferase (rxn00105), EC 2.7.7.1, 2.7.7.18
   ATP + Nicotinamide ribonucleotide <=> NAD + PPi  (cytosol)

3. N-Ribosylnicotinamide ribohydrolase (rxn00942), EC 3.2.2.1
   H2O + N-Ribosylnicotinamide => H+ + D-Ribose + Nicotinamide  (cytosol)

4. Nicotinamide amidohydrolase (rxn00938), EC 3.5.1.19
   H2O + Nicotinamide => NH3 + Niacin  (cytosol)

5. Nicotinate D-ribonucleotide:pyrophosphate phosphoribosyltransferase (rxn01265), EC 2.4.2.11
   PPi + Nicotinate ribonucleotide <=> H+ + PRPP + Niacin  (cytosol)

6. Nicotinate D-ribonucleoside:orthophosphate ribosyltransferase (rxn01647), EC 2.4.2.1
   Phosphate + Nicotinate D-ribonucleoside <=> Niacin + Ribose 1-phosphate  (cytosol)

7. N-Ribosylnicotinamide:orthophosphate ribosyltransferase (rxn01646), EC 2.4.2.1
   Phosphate + N-Ribosylnicotinamide <=> Nicotinamide + Ribose 1-phosphate  (cytosol)

8. 2,3-Dimethylmalate pyruvate-lyase (rxn00987), EC 4.1.3.32
   2,3-Dimethylmalate => Pyruvate + Propionate  (cytosol)

9. Nicotinamide-D-ribonucleotide amidohydrolase (rxn01669), EC 3.5.1.42
   H2O + Nicotinamide ribonucleotide => NH3 + Nicotinate ribonucleotide  (cytosol)

10. ATP:nicotinamide-nucleotide adenylyltransferase (rxn02155), EC 2.7.7.1, 2.7.7.18
   ATP + Nicotinate ribonucleotide <=> PPi + Deamido-NAD  (cytosol)

11. Deamino-NAD+:ammonia ligase (AMP-forming) (rxn00138), EC 6.3.1.5
   ATP + NH3 + Deamido-NAD => NAD + PPi + AMP  (cytosol)

12. Deamido-NAD+:L-glutamine amido-ligase (AMP-forming) (rxn00190), EC 6.3.5.1
   H2O + ATP + L-Glutamine + Deamido-NAD => NAD + PPi + AMP + L-Glutamate  (cytosol)